MapMan bin: Vesicle trafficking > clathrin-independent machinery
Species: Arabidopsis thaliana
Database: MapMan bin assignment (Mercator4 X4, Ensembl Plants 39)
Identifier: 22.2
Parent bin: Vesicle trafficking
Child terms with annotated genes: Vesicle trafficking > clathrin-independent machinery > Flotillin-like protein (2)

Vesicle trafficking > clathrin-independent machinery > Flotillin-like protein (2):
AT5G25260, AT5G64870
